Arginine biosynthesis - Streptomyces kanamyceticus
KEGG pathway ska00220
Organism: Streptomyces kanamyceticus (Prokaryotes > Bacteria > Actinomycetota > Streptomyces)
Genes are placed on KEGG's reference pathway by orthology. The organism may not use every step.
Class: Metabolism > Amino acid metabolism

Ornithine-ammonia cycle (module M00978, complete in this genome):
1) Ammonia => L-Glutamine. ATP + L-Glutamate + Ammonia <=> ADP + Orthophosphate + L-Glutamine (R00253, EC 6.3.1.2). Catalysed by glutamine synthetase: CP970_29640, CP970_31305, CP970_31465, glnA (CP970_31575), CP970_35665.
2) L-Glutamine => Carbamoyl phosphate. 2 ATP + L-Glutamine + HCO3- + H2O <=> 2 ADP + Orthophosphate + L-Glutamate + Carbamoyl phosphate (R00575, EC 6.3.5.5). Catalysed by carbamoyl-phosphate synthase large subunit: CP970_36450; carbamoyl-phosphate synthase small subunit: CP970_36445.
3) Carbamoyl phosphate => L-Citrulline. Carbamoyl phosphate + L-Ornithine <=> Orthophosphate + L-Citrulline (R01398, EC 2.1.3.3). Catalysed by ornithine carbamoyltransferase: CP970_05200, argF (CP970_10345).
4) L-Citrulline => N-(L-Arginino)succinate. ATP + L-Citrulline + L-Aspartate <=> AMP + Diphosphate + N-(L-Arginino)succinate (R01954, EC 6.3.4.5). Catalysed by argininosuccinate synthase: CP970_35940.
5) N-(L-Arginino)succinate => L-Arginine. N-(L-Arginino)succinate <=> Fumarate + L-Arginine (R01086, EC 4.3.2.1). Catalysed by argininosuccinate lyase: argH (CP970_35945).
6) L-Arginine => CO2 + Ammonia. L-Arginine + 2 H2O <=> L-Ornithine + CO2 + 2 Ammonia (R13308, EC 3.5.3.27). Catalysed by arginine dihydrolase: CP970_18575, CP970_31070.

Ornithine biosynthesis, glutamate => ornithine (module M00028, complete in this genome):
1) L-Glutamate => N-Acetyl-L-glutamate. Acetyl-CoA + L-Glutamate <=> CoA + N-Acetyl-L-glutamate (R00259, EC 2.3.1.1). Catalysed by amino-acid N-acetyltransferase: CP970_19005; glutamate N-acetyltransferase / amino-acid N-acetyltransferase: argJ (CP970_01600), argJ (CP970_35900); N-acetylglutamate synthase: CP970_14960.
2) N-Acetyl-L-glutamate => N-Acetyl-L-glutamate 5-phosphate. ATP + N-Acetyl-L-glutamate <=> ADP + N-Acetyl-L-glutamate 5-phosphate (R02649, EC 2.7.2.8). Catalysed by acetylglutamate kinase: argB (CP970_35905).
3) N-Acetyl-L-glutamate 5-phosphate => N-Acetyl-L-glutamate 5-semialdehyde. N-Acetyl-L-glutamate 5-semialdehyde + Orthophosphate + NADP+ <=> N-Acetyl-L-glutamate 5-phosphate + NADPH + H+ (R03443, EC 1.2.1.38). Catalysed by N-acetyl-gamma-glutamyl-phosphate reductase: CP970_35895.
4) N-Acetyl-L-glutamate 5-semialdehyde => N-Acetylornithine. N-Acetylornithine + 2-Oxoglutarate <=> N-Acetyl-L-glutamate 5-semialdehyde + L-Glutamate (R02283, EC 2.6.1.11). Catalysed by acetylornithine/N-succinyldiaminopimelate aminotransferase: CP970_35910.
5) N-Acetylornithine <=> L-Ornithine. N-Acetylornithine + L-Glutamate <=> L-Ornithine + N-Acetyl-L-glutamate (R02282, EC 2.3.1.35). Catalysed by glutamate N-acetyltransferase / amino-acid N-acetyltransferase: argJ.

Further reactions:
- L-Arginine => L-Ornithine + Urea. L-Arginine + H2O <=> L-Ornithine + Urea (R00551, EC 3.5.3.1). Catalysed by arginase: CP970_06360.
- L-Glutamate <=> Ammonia. L-Glutamate + NAD+ + H2O <=> 2-Oxoglutarate + Ammonia + NADH + H+ (R00243, EC 1.4.1.2). Catalysed by glutamate dehydrogenase: CP970_26670.
- L-Arginine <=> L-Citrulline. L-Arginine + H2O <=> L-Citrulline + Ammonia (R00552, EC 3.5.3.6). Catalysed by arginine deiminase: CP970_10350.
- L-Glutamine => Ammonia. L-Glutamine + H2O <=> L-Glutamate + Ammonia (R00256, EC 3.5.1.2, 6.3.5.5). Catalysed by glutaminase: glsA (CP970_01445), CP970_03970, CP970_39405; carbamoyl-phosphate synthase large subunit: CP970_36450; carbamoyl-phosphate synthase small subunit: CP970_36445; phosphoribosylformylglycinamidine synthase subunit PurQ / glutaminase: purQ (CP970_22555).
- Urea => Ammonia + HCO3-. Urea + 2 H2O <=> HCO3- + 2 Ammonia (R13420, EC 3.5.1.5). Catalysed by urease subunit alpha: CP970_06445, CP970_12605, CP970_41040; urease subunit beta: CP970_41035; urease subunit gamma: CP970_41030; urease subunit gamma/beta: ureA (CP970_06450), ureA (CP970_12610).
- 2-Oxoglutarate => L-Glutamate. L-Alanine + 2-Oxoglutarate <=> Pyruvate + L-Glutamate (R00258, EC 2.6.1.2). Catalysed by alanine-synthesizing transaminase: CP970_01830, CP970_08135, CP970_15665.
- 2-Oxoglutarate => L-Glutamate. L-Aspartate + 2-Oxoglutarate <=> Oxaloacetate + L-Glutamate (R00355, EC 2.6.1.1). Catalysed by aspartate aminotransferase: CP970_17480.

Modules complete in this genome:
- Ornithine biosynthesis, glutamate => ornithine (M00028)
- Arginine biosynthesis, ornithine => arginine (M00844)
- Ornithine-ammonia cycle (M00978)
